One subsystem of EMBL GEMs Mycobacterium rutilum DSM 45405, a genome-scale metabolic model of Mycobacterium rutilum DSM 45405: 3 reactions and 1 gene.
The model file names no subsystems; reactions are grouped by the subsystem or pathway that their identifiers have in BiGG, VMH, KEGG or MetaCyc, so a group may be only a fragment of its pathway.

reaction | equation | compartment | EC | gene rule | PMID
D-glucarate transport via proton symport, reversible | D-Glucarate [extracellular space] + H+ [extracellular space] <=> D-Glucarate [cytosol] + H+ [cytosol] | several | - | - | -
3-hydroxycinnamic acid transport via proton symport, reversible | 3-hydroxycinnamic acid [extracellular space] + H+ [extracellular space] <=> 3-hydroxycinnamic acid [cytosol] + H+ [cytosol] | several | - | WP_083410064.1 | -
3-(3-hydroxyphenyl)propionate transport via proton symport, reversible | 3-(3-hydroxy-phenyl)propionate [extracellular space] + H+ [extracellular space] <=> 3-(3-hydroxy-phenyl)propionate [cytosol] + H+ [cytosol] | several | - | WP_083410064.1 | -

Subsystem: Putative Transporters